# Cell wall organisation > callose

Organism: Hordeum vulgare
Source: MapMan bin assignment (PLAZA 5.0)

Cell wall organisation > callose > callose synthase (14):
- Horvu_MOREX_3H01G343800
- Horvu_MOREX_3H01G363800
- Horvu_MOREX_6H01G205600
- Horvu_MOREX_4H01G490900
- Horvu_MOREX_6H01G205500
- Horvu_MOREX_7H01G163400
- Horvu_MOREX_3H01G434800
- Horvu_MOREX_7H01G734100
- Horvu_MOREX_6H01G610900
- Horvu_MOREX_2H01G737300
- Horvu_MOREX_7H01G025500
- Horvu_MOREX_3H01G267200
- Horvu_MOREX_2H01G681100
- Horvu_MOREX_4H01G509800

Cell wall organisation > callose > regulatory beta-1,3 glucanase (pdBG) (4):
Horvu_MOREX_2H01G249400, Horvu_MOREX_2H01G314600, Horvu_MOREX_4H01G380000, Horvu_MOREX_5H01G266000

Identifier: 21.7
Parent bin: Cell wall organisation
Child terms with annotated genes: Cell wall organisation > callose > callose synthase (14); Cell wall organisation > callose > regulatory beta-1,3 glucanase (pdBG) (4)
